AMP biosynthesis via de novo pathway in Candidatus Nitrososphaera gargensis Ga9.2

Class: Purine metabolism. Proteins placed by automatic annotation (unreviewed entries).

Sub-pathway: AMP from IMP
Step 1 of 2: adenylosuccinate synthase (EC 6.3.4.4). Genes: purA (Ngar_c34310, K0IG12)
  IMP + L-aspartate + GTP = N(6)-(1,2-dicarboxyethyl)-AMP + GDP + phosphate + 2 H(+) [RHEA:15753]
Step 2 of 2: adenylosuccinate lyase (EC 4.3.2.2). Genes: purB (Ngar_c04510, K0IHS5)
  (2S)-2-[5-amino-1-(5-phospho-beta-D-ribosyl)imidazole-4-carboxamido]succinate = 5-amino-1-(5-phospho-beta-D-ribosyl)imidazole-4-carboxamide + fumarate [RHEA:23920]
  N(6)-(1,2-dicarboxyethyl)-AMP = fumarate + AMP [RHEA:16853]
